EMBL GEMs Streptococcus marimammalium DSM 18627: Glycolysis / Gluconeogenesis
Organism: Streptococcus marimammalium DSM 18627
17 reactions and 16 genes.
The model file names no subsystems; reactions are grouped by the subsystem or pathway that their identifiers have in BiGG, VMH, KEGG or MetaCyc, so a group may be only a fragment of its pathway.

reaction | equation | compartment | EC | gene rule | PMID
ENO: Enolase | D-Glycerate 2-phosphate <=> H2O + Phosphoenolpyruvate | cytosol | 4.2.1.11 | WP_018370025.1 | -
PYK: Pyruvate kinase | ADP + H+ + Phosphoenolpyruvate => ATP + Pyruvate | cytosol | 2.7.1.40 | WP_018369567.1 | -
LDH_L: L-lactate dehydrogenase | L-Lactate + Nicotinamide adenine dinucleotide <=> H+ + Nicotinamide adenine dinucleotide - reduced + Pyruvate | cytosol | 1.1.1.27 | WP_018369606.1 | -
PGM: Phosphoglycerate mutase | D-Glycerate 2-phosphate <=> 3-Phospho-D-glycerate | cytosol | 5.4.2.12 | WP_018369400.1 or WP_018369554.1 or WP_018369786.1 | -
PGK: Phosphoglycerate kinase | 3-Phospho-D-glycerate + ATP <=> 3-Phospho-D-glyceroyl phosphate + ADP | cytosol | 2.7.2.3 | WP_018370311.1 | -
GAPD: Glyceraldehyde-3-phosphate dehydrogenase | Glyceraldehyde 3-phosphate + Nicotinamide adenine dinucleotide + Phosphate <=> 3-Phospho-D-glyceroyl phosphate + H+ + Nicotinamide adenine dinucleotide - reduced | cytosol | 1.2.1.59 | WP_018370312.1 | -
FBA: Fructose-bisphosphate aldolase | D-Fructose 1,6-bisphosphate <=> Dihydroxyacetone phosphate + Glyceraldehyde 3-phosphate | cytosol | 4.1.2.13 | WP_018370337.1 | -
TPI: Triose-phosphate isomerase | Dihydroxyacetone phosphate <=> Glyceraldehyde 3-phosphate | cytosol | 5.3.1.1 | WP_018369411.1 | -
G6PP: Glucose-6-phosphate phosphatase | D-Glucose 6-phosphate + H2O => D-Glucose + Phosphate | cytosol | 3.1.3.9 | WP_018369695.1 | -
HEX1: Hexokinase (D-glucose:ATP) | ATP + D-Glucose => ADP + D-Glucose 6-phosphate + H+ | cytosol | 2.7.1.2 | WP_018370682.1 | -
PGI: Glucose-6-phosphate isomerase | D-Glucose 6-phosphate <=> D-Fructose 6-phosphate | cytosol | 5.3.1.9 | WP_018370196.1 | -
PFK: Phosphofructokinase | ATP + D-Fructose 6-phosphate => ADP + D-Fructose 1,6-bisphosphate + H+ | cytosol | 2.7.1.11 | WP_018369566.1 | -
GLBRAN2: 1,4-alpha-glucan branching enzyme (glycogen -> bglycogen) | Glycogen => Branching glycogen | cytosol | 2.4.1.18 | - | -
GLCP2: Glycogen phosphorylase | Branching glycogen + Phosphate => D-Glucose 1-phosphate | cytosol | 2.4.1.1 | WP_026216755.1 | -
GLGC: Glucose-1-phosphate adenylyltransferase | ATP + D-Glucose 1-phosphate + H+ => ADPglucose + Diphosphate | cytosol | 2.7.7.27 | WP_026216773.1 | -
GLCS1: Glycogen synthase (ADPGlc) | ADPglucose => ADP + Glycogen + H+ | cytosol | 2.4.1.21 | - | -
GLCP: Glycogen phosphorylase | Glycogen + Phosphate => D-Glucose 1-phosphate | cytosol | - | WP_026216755.1 | -

Genes: WP_018370025.1, WP_018370337.1, WP_018369695.1, WP_018370312.1, WP_026216755.1, WP_026216773.1, WP_018370682.1, WP_018369606.1, WP_018369566.1, WP_018370196.1, WP_018370311.1, WP_018369400.1, WP_018369554.1, WP_018369786.1, WP_018369567.1, WP_018369411.1